# Mycobacterium intracellulare MOTT-02

Carbohydrate-active enzymes of this genome, by CAZy family (locus or protein name [GenBank protein]).
Taxonomy ID: 1138382
Lineage: cellular organisms; Bacteria; Bacillati; Actinomycetota; Actinomycetes; Mycobacteriales; Mycobacteriaceae; Mycobacterium; Mycobacterium avium complex (MAC); Mycobacterium intracellulare
Glycoside Hydrolases (GH) in 40 proteins; GlycosylTransferases (GT) in 50 proteins; Carbohydrate Esterases (CE) in 18 proteins; Carbohydrate-Binding Modules (CBM) in 4 proteins

GH3
  OCO_49130 [AFC51275.1]
  OCO_48310 [AFC51193.1]
GH5
  OCO_02870 [AFC46651.1]
  OCO_22070 (fragment) [AFC48570.1]
GH6
  OCO_02830 [AFC46647.1]
GH13
  OCO_16100 [AFC47973.1]
  OCO_17650 [AFC48128.1]
  OCO_26710 [AFC49034.1]
  OCO_30550 [AFC49418.1]
  OCO_50160 [AFC51378.1]
GH15
  OCO_18400 [AFC48203.1]
  OCO_29370 [AFC49300.1]
GH16
  OCO_25910 [AFC48954.1]
  OCO_47500 [AFC51112.1]
GH38
  OCO_44060 [AFC50769.1]
GH57
  OCO_36990 [AFC50062.1]
GH65
  OCO_42170 [AFC50580.1]
GH76
  OCO_46980 [AFC51061.1]
GH77
  OCO_27660 [AFC49129.1]
GH92
  OCO_44420 [AFC50805.1]
GH172
  OCO_03200 [AFC46684.1]
GH178
  OCO_25840 [AFC48947.1]
GH183
  OCO_09080 [AFC47272.1]
  OCO_03480 [AFC46712.1]
  OCO_02860 [AFC46650.1]
GHnc
  OCO_05900 [AFC46954.1]
  OCO_08630 [AFC47227.1]
  OCO_10500 [AFC47414.1]
  OCO_12780 [AFC47641.1]
  OCO_17850 [AFC48148.1]
  OCO_26520 [AFC49015.1]
  OCO_51260 [AFC51488.1]
  OCO_36380 [AFC50001.1]
  OCO_17150 [AFC48078.1]
  OCO_25140 [AFC48877.1]
  OCO_25810 [AFC48944.1]
GT1
  OCO_31150 [AFC49478.1]
  OCO_31200 [AFC49483.1]
  OCO_11310 [AFC47494.1]
  OCO_31190 (fragment) [AFC49482.1]
  OCO_34590 [AFC49822.1]
  OCO_10150 (fragment) [AFC47379.1]
  OCO_25740 [AFC48937.1]
  OCO_37180 [AFC50081.1]
GT2
  OCO_43660 [AFC50729.1]
  OCO_44920 [AFC50855.1]
  OCO_02150 [AFC46579.1]
  OCO_02420 [AFC46606.1]
  OCO_04340 [AFC46798.1]
  OCO_24400 [AFC48803.1]
  OCO_30990 [AFC49462.1]
  OCO_40880 [AFC50451.1]
  OCO_46460 [AFC51009.1]
GT4
  OCO_12660 [AFC47629.1]
  OCO_25820 [AFC48945.1]
  OCO_44700 [AFC50833.1]
  OCO_37000 [AFC50063.1]
  OCO_07480 [AFC47112.1]
  OCO_10090 (probable fragment) [AFC47373.1]
  OCO_21150 [AFC48478.1]
  OCO_22530 [AFC48616.1]
  OCO_31140 [AFC49477.1]
  OCO_33240 [AFC49687.1]
  OCO_39120 [AFC50275.1]
  OCO_45560 [AFC50919.1]
  OCO_48630 [AFC51225.1]
GT20
  OCO_05750 [AFC46939.1]
GT28
  OCO_22840 (probable fragment) [AFC48647.1]
GT35
  OCO_16120 (possible fragment) [AFC47975.1]
GT39
  OCO_09980 [AFC47362.1]
GT51
  OCO_00660 [AFC46430.1]
  OCO_03910 [AFC46755.1]
GT53
  OCO_02310 [AFC46595.1]
  OCO_02320 [AFC46596.1]
  OCO_02340 [AFC46598.1]
GT81
  OCO_12620 [AFC47625.1]
GT83
  OCO_29810 [AFC49344.1]
  OCO_47490 [AFC51111.1]
GT85
  OCO_02350 [AFC46599.1]
GT87
  OCO_22600 (probable fragment) [AFC48623.1]
  OCO_12090 [AFC47572.1]
GT89
  OCO_02180 [AFC46582.1]
GT119
  OCO_22830 [AFC48646.1]
  OCO_00190 [AFC46383.1]
GTnc+GT4
  OCO_10170 [AFC47381.1]
CE1
  OCO_02200 [AFC46584.1]
  OCO_02190 [AFC46583.1]
  OCO_26500 [AFC49013.1]
  OCO_50130 [AFC51375.1]
CE4
  OCO_11240 [AFC47487.1]
CE5
  OCO_21530 [AFC48516.1]
  OCO_03260 [AFC46690.1]
  OCO_25290 [AFC48892.1]
  OCO_25340 [AFC48897.1]
  OCO_25630 [AFC48926.1]
  OCO_25860 [AFC48949.1]
  OCO_41500 [AFC50513.1]
  OCO_42830 [AFC50646.1]
  OCO_42840 (fragment) [AFC50647.1]
  OCO_50530 [AFC51415.1]
CE9
  OCO_41740 [AFC50537.1]
CE14
  OCO_11130 [AFC47476.1]
  OCO_12210 [AFC47584.1]
CBM48+GH13
  OCO_16090 [AFC47972.1]
  OCO_30540 [AFC49417.1]
  OCO_30560 [AFC49419.1]
  OCO_39390 [AFC50302.1]